One subsystem of AGORA2 Pseudoglutamicibacter albus DNF00011, a genome-scale metabolic model of Pseudoglutamicibacter albus DNF00011, version 2.01: 22 reactions and 13 genes.
Reactions are grouped by the subsystem they have in other AGORA2 strains.

reaction | equation | compartment | EC | gene rule | PMID
4-amino-4-deoxychorismate synthase | chorismate + L-glutamine -> 4-amino-4-deoxychorismate + L-glutamate | cytoplasm | 2.6.1.85 | HMPREF2128_RS05805 or HMPREF2128_RS05805 | -
4-aminobenzoate synthase | 4-amino-4-deoxychorismate -> 4-Aminobenzoate + H+ + Pyruvate | cytoplasm | 4.1.3.38 | HMPREF2128_RS09825 | -
dihydropteroate synthase | 2-Amino-4-hydroxy-6-hydroxymethyl-7,8-dihydropteridine + 4-Aminobenzoate -> Dihydropteroate + H2O | cytoplasm | 2.5.1.15 | HMPREF2128_RS05570 | -
dihydrofolate synthase | ATP + Dihydropteroate + L-glutamate -> ADP + 7,8-Dihydrofolate + H+ + phosphate | cytoplasm | 6.3.2.12 | HMPREF2128_RS03365 and HMPREF2128_RS03365 | -
dihydrofolate reductase | 7,8-Dihydrofolate + NADP+ <-> Folate + NADPH | cytoplasm | 1.5.1.3 | HMPREF2128_RS10525 | -
Dihydrofolate Reductase | 7,8-Dihydrofolate + H+ + NADPH <-> NADP+ + 5,6,7,8-Tetrahydrofolate | cytoplasm | 1.5.1.3 | HMPREF2128_RS10525 | -
TetrahydrofolateL-glutamate gamma-ligase (ADP-forming) | ATP + L-glutamate + 5,6,7,8-Tetrahydrofolate -> ADP + H+ + phosphate + Tetrahydrofolyl-[Glu](2) | cytoplasm | 6.3.2.17 | HMPREF2128_RS03365 and HMPREF2128_RS03365 | -
dihydropteroate synthase | 2-Amino-4-hydroxy-6-hydroxymethyl-7,8-dihydropteridine diphosphate + 4-Aminobenzoate -> Dihydropteroate + Diphosphate | cytoplasm | 2.5.1.15 | HMPREF2128_RS05570 | -
Folylpolyglutamate Synthetase (10Fthf) | 10-Formyltetrahydrofolate + ATP + 4 L-glutamate -> 10-formyltetrahydrofolate-[Glu](5) + ADP + 3 H2O + H+ + phosphate | cytoplasm | 6.3.2.17 | HMPREF2128_RS03365 and HMPREF2128_RS03365 | -
alkaline phosphatase (Dihydroneopterin) | 7,8-dihydroneopterin 3-triphosphate(4-) + 3 H2O -> Dihydroneopterin + 2 H+ + 3 phosphate | cytoplasm | 3.1.3.1 | HMPREF2128_RS06030 | -
dihydroneopterin aldolase | Dihydroneopterin -> 2-Amino-4-hydroxy-6-hydroxymethyl-7,8-dihydropteridine + glycolaldehyde | cytoplasm | 4.1.2.25 | HMPREF2128_RS05565 | -
Meso-diaminopimelate D-dehydrogenase | meso-2,6-Diaminoheptanedioate + H2O + NADP+ <-> H+ + L-2-Amino-6-oxopimelate + NADPH + Ammonium | cytoplasm | 1.4.1.16 | HMPREF2128_RS09270 | -
aminomethyltransferase | 5-formyltetrahydrofolate(2-) + H+ <-> H2O + 5,10-Methenyltetrahydrofolate | cytoplasm | - | HMPREF2128_RS03020 | -
Methenyltetrahydrofolate Cyclohydrolase | H2O + 5,10-Methenyltetrahydrofolate <-> 10-Formyltetrahydrofolate + H+ | cytoplasm | 3.5.4.9 | HMPREF2128_RS03025 and HMPREF2128_RS03025 | -
formyltetrahydrofolate deformylase | 10-Formyltetrahydrofolate + H2O -> Formate + H+ + 5,6,7,8-Tetrahydrofolate | cytoplasm | 3.5.1.10 | HMPREF2128_RS03015 | -
Methylenetetrahydrofolate Dehydrogenase (NADP) | 5,10-Methylenetetrahydrofolate + NADP+ <-> 5,10-Methenyltetrahydrofolate + NADPH | cytoplasm | 1.5.1.5 | HMPREF2128_RS03025 and HMPREF2128_RS03025 | -
5-Formethyltetrahydrofolate Cyclo-Ligase | 5-formyltetrahydrofolate(2-) + ATP -> ADP + 5,10-Methenyltetrahydrofolate + phosphate | cytoplasm | 6.3.3.2 | HMPREF2128_RS00345 | -
GTP 7, 8-8, 9-Dihydrolase | GTP + H2O -> Formamidopyrimidine nucleoside triphosphate | cytoplasm | 3.5.4.16 | HMPREF2128_RS05575 | -
Formamidopyrimidine Nucleoside Triphosphate 7, 8-8, 9-Dihydrolase | Formamidopyrimidine nucleoside triphosphate + H2O -> 2,5-Diaminopyrimidine nucleoside triphosphate + Formate + H+ | cytoplasm | 3.5.4.16 | HMPREF2128_RS05575 | -
GTP 7, 8-8, 9-Dihydrolase | 2,5-Diaminopyrimidine nucleoside triphosphate -> 2,5-Diamino-6-(5-triphosphoryl-3,4-trihydroxy-2-oxopentyl)- amino-4-oxopyrimidine | cytoplasm | 3.5.4.16 | HMPREF2128_RS05575 | -
2-Amino-4-Hydroxy-6- (Erythro-1, 2, 3-Trihydroxypropyl) Dihydropteridine Triphosphate 7, 8-8, 9-Dihydrolase | 7,8-dihydroneopterin 3-triphosphate(4-) + H2O -> 2,5-Diamino-6-(5-triphosphoryl-3,4-trihydroxy-2-oxopentyl)- amino-4-oxopyrimidine | cytoplasm | 3.5.4.16 | HMPREF2128_RS05575 | -
5-Methyltetrahydrofolate:NAD+ Oxidoreductase / Ec:1.5.1.20 | 5-Methyltetrahydrofolate + NAD+ <-> 2 H+ + 5,10-Methylenetetrahydrofolate + NADH | cytoplasm | 1.5.1.20 | - | -

Subsystem: Folate metabolism